Organism: Anthoceros agrestis
Source: MapMan bin assignment (PLAZA 5.0)

Genes assigned to this bin (1):
- AagrBONN_evm.TU.Sc2ySwM_340.374

MapMan bin: Redox homeostasis > thiol-based redox regulation > thioredoxin reductase activities > ferredoxin-dependent thioredoxin reductase (FTR) complex > subunit beta
Identifier: 10.4.1.2.2
Parent bin: Redox homeostasis > thiol-based redox regulation > thioredoxin reductase activities > ferredoxin-dependent thioredoxin reductase (FTR) complex
